# Znf2
Organism: Mus musculus (translated from human by orthology)
Identifier: Q8BIQ3
Protein name: Zinc finger protein 2

Regulation collected from pathway and interaction resources:
Binding partners, no direction known: App [HINT, InnateDB; PMID 21244100, 21832049]